Tc2n
Organism: Rattus norvegicus (translated from human by orthology)
Identifier: Q5M7U8

Regulation collected from pathway and interaction resources:
1. Foxp3 regulates transcription of Tc2n [HTRIdb; PMID 20554955]